# Cellular respiration > oxidative phosphorylation > cytochrome c reductase complex > peptidase component MPP heterodimer > subunit beta

Organism: Zea mays
Source: MapMan bin assignment (PLAZA 5.0)

Genes assigned to this bin (3):
- LOC100191520 (putative mitochondrial-processing peptidase subunit beta mitochondrial)
- LOC100279289 (uncharacterized LOC100279289)
- LOC100283246 (uncharacterized LOC100283246)

Identifier: 2.4.3.3.2
Parent bin: Cellular respiration > oxidative phosphorylation > cytochrome c reductase complex > peptidase component MPP heterodimer
